Carotenoid biosynthesis - Quercus lobata (valley oak)
KEGG pathway qlo00906
Organism: Quercus lobata (valley oak) (Eukaryotes > Plants > Eudicots > Beech family)
Projected from a reference pathway through KEGG orthologs, so not all of it need apply to this organism.
Only part of this genome's gene assignments is listed here.
Class: Metabolism > Metabolism of terpenoids and polyketides

Lycopene biosynthesis, geranylgeranyl-PP => lycopene (module M00097, complete in this genome):
Step 1: Geranylgeranyl diphosphate => Prephytoene diphosphate. 2 Geranylgeranyl diphosphate <=> Diphosphate + Prephytoene diphosphate (R02065, EC 2.5.1.32). Catalysed by 15-cis-phytoene synthase: 115954714, 115954715, 115956944, 115975130, PSY (115976198).
Step 2: Prephytoene diphosphate => 15-cis-Phytoene. Prephytoene diphosphate <=> Diphosphate + 15-cis-Phytoene (R04218, EC 2.5.1.32). Catalysed by 15-cis-phytoene synthase: 115954714, 115954715, 115956944, 115975130, PSY.
Step 3: 15-cis-Phytoene => 15,9'-dicis-Phytofluene. 15-cis-Phytoene + Plastoquinone <=> 15,9'-dicis-Phytofluene + Plastoquinol (R09653, EC 1.3.5.5). Catalysed by 15-cis-phytoene desaturase: PDS3 (115949670).
Step 4: 15,9'-dicis-Phytofluene => 9,15,9'-tricis-zeta-Carotene. 15,9'-dicis-Phytofluene + Plastoquinone <=> 9,15,9'-tricis-zeta-Carotene + Plastoquinol (R09654, EC 1.3.5.5). Catalysed by 15-cis-phytoene desaturase: PDS3.
Step 5: 9,15,9'-tricis-zeta-Carotene <=> 9,9'-dicis-zeta-Carotene (R09655, EC 5.2.1.12). Catalysed by zeta-carotene isomerase: Z-ISO (115965695).
Step 6: 9,9'-dicis-zeta-Carotene => 7,9,9'-tricis-Neurosporene. 9,9'-dicis-zeta-Carotene + Quinone <=> 7,9,9'-tricis-Neurosporene + Hydroquinone (R09656, EC 1.3.5.6). Catalysed by zeta-carotene desaturase: 115980038, 115981676.
Step 7: 7,9,9'-tricis-Neurosporene => 7,9,7',9'-tetracis-Lycopene. 7,9,9'-tricis-Neurosporene + Quinone <=> 7,9,7',9'-tetracis-Lycopene + Hydroquinone (R09658, EC 1.3.5.6). Catalysed by zeta-carotene desaturase: 115980038, 115981676.
Step 8: 7,9,7',9'-tetracis-Lycopene <=> Lycopene (R07512, EC 5.2.1.13). Catalysed by prolycopene isomerase: CRTISO (115953799).
Step 9: From the product of step 2: 15-cis-Phytoene => all-trans-Phytofluene. Reaction R09692.
Step 10: all-trans-Phytofluene => all-trans-zeta-Carotene. all-trans-Phytofluene + Acceptor <=> all-trans-zeta-Carotene + Reduced acceptor (R04787, EC 1.3.5.5). Catalysed by 15-cis-phytoene desaturase: PDS3.
Step 11: all-trans-zeta-Carotene => all-trans-Neurosporene. all-trans-zeta-Carotene + Reduced acceptor + Oxygen <=> all-trans-Neurosporene + 2 H2O + Acceptor (R04798, EC 1.3.5.6). Catalysed by zeta-carotene desaturase: 115980038, 115981676.
Step 12: all-trans-Neurosporene => Lycopene. all-trans-Neurosporene + Reduced acceptor + Oxygen <=> Lycopene + Acceptor + 2 H2O (R04800, EC 1.3.5.6). Catalysed by zeta-carotene desaturase: 115980038, 115981676.

Abscisic acid biosynthesis, plants, 9'-cis-neoxanthin/9-cis-violaxanthin => abscisic acid (module M00372, complete in this genome):
Step 1: 9'-cis-Neoxanthin => Xanthoxin. 9'-cis-Neoxanthin + Oxygen <=> Xanthoxin + C25-Allenic-apo-aldehyde (R06952, EC 1.13.11.51). Catalysed by 9-cis-epoxycarotenoid dioxygenase: NCED4 (115971405), NCED3 (115987939), NCED5 (115992594).
Step 2: New starting compound: 9-cis-Violaxanthin => Xanthoxin. 9-cis-Violaxanthin + Oxygen <=> Xanthoxin + C25-Epoxy-apo-aldehyde (R06953, EC 1.13.11.51). Catalysed by 9-cis-epoxycarotenoid dioxygenase: NCED4, NCED3, NCED5.
Step 3: Xanthoxin => Abscisic aldehyde. Xanthoxin + NAD+ <=> Abscisic aldehyde + NADH + H+ (R06954, EC 1.1.1.288). Catalysed by xanthoxin dehydrogenase: 115986376, 115986377, 115986378.
Step 4: Abscisic aldehyde => Abscisate. Abscisic aldehyde + H2O + Oxygen <=> Abscisate + Hydrogen peroxide (R06957, EC 1.2.3.14). Catalysed by abscisic-aldehyde oxidase: 115981966.

Lutein biosynthesis, plants, lycopene => lutein (module M01040, complete in this genome):
Step 1: Lycopene <=> delta-Carotene (R06963, EC 5.5.1.18). Catalysed by lycopene epsilon-cyclase: LUT2 (115976084).
Step 2: delta-Carotene <=> alpha-Carotene (R06962, EC 5.5.1.19). Catalysed by lycopene beta-cyclase: LYC (115953311).
Step 3: alpha-Carotene => Zeinoxanthin. alpha-Carotene + 2 Reduced ferredoxin + H+ + Oxygen <=> Zeinoxanthin + 2 Oxidized ferredoxin + H2O (R07530, EC 1.14.15.24, 1.14.-.-). Catalysed by beta-carotene 3-hydroxylase: 115960910, 115971862, 115972059, 115973379; beta-ring hydroxylase: CYP97A3 (115991833).
Step 4: Zeinoxanthin => Lutein. Zeinoxanthin + [Reduced NADPH---hemoprotein reductase] + Oxygen <=> Lutein + [Oxidized NADPH---hemoprotein reductase] + H2O (R07531, EC 1.14.14.158). Catalysed by carotenoid epsilon hydroxylase: LUT1 (115953099).

Xanthophyll cycle (module M01046, complete in this genome):
Step 1: Violaxanthin => Antheraxanthin. Violaxanthin + Ascorbate <=> Antheraxanthin + Dehydroascorbate + H2O (R07178, EC 1.23.5.1). Catalysed by violaxanthin de-epoxidase: 115991765.
Step 2: Antheraxanthin => Zeaxanthin. Antheraxanthin + Ascorbate <=> Zeaxanthin + Dehydroascorbate + H2O (R07179, EC 1.23.5.1). Catalysed by violaxanthin de-epoxidase: 115991765.
Step 3: Zeaxanthin => Antheraxanthin. Zeaxanthin + 2 Reduced ferredoxin + 2 H+ + Oxygen <=> Antheraxanthin + 2 Oxidized ferredoxin + H2O (R06946, EC 1.14.15.21). Catalysed by zeaxanthin epoxidase: 115952579, 115984217, 115986353, ABA1 (115994403).
Step 4: Antheraxanthin => Violaxanthin. Antheraxanthin + 2 Reduced ferredoxin + 2 H+ + Oxygen <=> Violaxanthin + 2 Oxidized ferredoxin + H2O (R06947, EC 1.14.15.21). Catalysed by zeaxanthin epoxidase: 115952579, 115984217, 115986353, ABA1.

Zeaxanthin biosynthesis, lycopene => beta-carotene => zeaxanthin (module M01045, complete in this genome):
Step 1: Lycopene <=> gamma-Carotene (R05341, EC 5.5.1.19). Catalysed by lycopene beta-cyclase: LYC.
Step 2: gamma-Carotene <=> beta-Carotene (R03824, EC 5.5.1.19). Catalysed by lycopene beta-cyclase: LYC.
Step 3: beta-Carotene => beta-Cryptoxanthin. beta-Carotene + 2 Reduced ferredoxin + H+ + Oxygen <=> beta-Cryptoxanthin + 2 Oxidized ferredoxin + H2O (R07558, EC 1.14.15.24, 1.14.-.-). Catalysed by beta-carotene 3-hydroxylase: 115960910, 115971862, 115972059, 115973379; beta-ring hydroxylase: CYP97A3.
Step 4: beta-Cryptoxanthin => Zeaxanthin. beta-Cryptoxanthin + 2 Reduced ferredoxin + H+ + Oxygen <=> Zeaxanthin + 2 Oxidized ferredoxin + H2O (R07559, EC 1.14.15.24, 1.14.-.-). Catalysed by beta-carotene 3-hydroxylase: 115960910, 115971862, 115972059, 115973379; beta-ring hydroxylase: CYP97A3.

Further reactions:
  Canthaxanthin => Phoenicoxanthin. Canthaxanthin + 2 Reduced ferredoxin + H+ + Oxygen <=> Phoenicoxanthin + 2 Oxidized ferredoxin + H2O (R07568, EC 1.14.15.24). Catalysed by beta-carotene 3-hydroxylase: 115960910, 115971862, 115972059, 115973379.
  Phoenicoxanthin => Astaxanthin. Phoenicoxanthin + 2 Reduced ferredoxin + H+ + Oxygen <=> Astaxanthin + 2 Oxidized ferredoxin + H2O (R07572, EC 1.14.15.24). Catalysed by beta-carotene 3-hydroxylase: 115960910, 115971862, 115972059, 115973379.
  Prephytoene diphosphate => 15-cis-Phytoene. Prephytoene diphosphate <=> all-trans-Phytoene + Diphosphate (R07270, EC 2.5.1.32). Catalysed by 15-cis-phytoene synthase: 115954714, 115954715, 115956944, 115975130, PSY.
  15-cis-Phytoene => all-trans-Phytofluene. all-trans-Phytoene + Acceptor <=> all-trans-Phytofluene + Reduced acceptor (R04786, EC 1.3.5.5). Catalysed by 15-cis-phytoene desaturase: PDS3.
  all-trans-Neurosporene <=> beta-Zeacarotene (R04801, EC 5.5.1.19). Catalysed by lycopene beta-cyclase: LYC.
  beta-Zeacarotene <=> 7,8-Dihydro-beta-carotene (R07856, EC 5.5.1.19). Catalysed by lycopene beta-cyclase: LYC.
  Abscisate => 8'-Hydroxyabscisate. Abscisate + [Reduced NADPH---hemoprotein reductase] + Oxygen <=> 8'-Hydroxyabscisate + [Oxidized NADPH---hemoprotein reductase] + H2O (R07202, EC 1.14.14.137). Catalysed by (+)-abscisic acid 8'-hydroxylase: CYP707A4 (115967648), 115972489, 115977863, CYP707A2 (115986600).
  Abscisate => Abscisic acid glucose ester. Abscisate + UDP-glucose <=> Abscisic acid glucose ester + UDP (R07575, EC 2.4.1.263). Catalysed by abscisate beta-glucosyltransferase: 115967525, 115968620, 115969120.
  delta-Carotene <=> epsilon-Carotene (R07840, EC 5.5.1.18). Catalysed by lycopene epsilon-cyclase: LUT2.
  alpha-Carotene => alpha-Cryptoxanthin. alpha-Carotene + [Reduced NADPH---hemoprotein reductase] + Oxygen <=> alpha-Cryptoxanthin + [Oxidized NADPH---hemoprotein reductase] + H2O (R07850, EC 1.14.14.158). Catalysed by carotenoid epsilon hydroxylase: LUT1.
  alpha-Cryptoxanthin => Lutein. alpha-Cryptoxanthin + 2 Reduced ferredoxin + H+ + Oxygen <=> Lutein + 2 Oxidized ferredoxin + H2O (R07851, EC 1.14.15.24). Catalysed by beta-carotene 3-hydroxylase: 115960910, 115971862, 115972059, 115973379.
  beta-Carotene <=> 9-cis-beta-Carotene (R10282, EC 5.2.1.14). Catalysed by beta-carotene isomerase: D27 (115970943).
  9-cis-beta-Carotene => 9-cis-10'-Apo-beta-carotenal. 9-cis-beta-Carotene + Oxygen <=> 9-cis-10'-Apo-beta-carotenal + beta-Ionone (R10557, EC 1.13.11.68). Catalysed by 9-cis-beta-carotene 9',10'-cleaving dioxygenase: CCD7 (115983574).
  9-cis-10'-Apo-beta-carotenal => Carlactone. 9-cis-10'-Apo-beta-carotenal + 2 Oxygen <=> Carlactone + (2E,4E,6E)-7-Hydroxy-4-methylhepta-2,4,6-trienal (R10558, EC 1.13.11.69). Catalysed by carlactone synthase / all-trans-10'-apo-beta-carotenal 13,14-cleaving dioxygenase: CCD8 (115970744).
  Carlactone <=> (11R)-Carlactonoic acid (R13560). Catalysed by carlactone C-19 oxidase: CYP711A1 (115970037).
  Echinenone => 3'-Hydroxyechinenone. Echinenone + 2 Reduced ferredoxin + H+ + Oxygen <=> 3'-Hydroxyechinenone + 2 Oxidized ferredoxin + H2O (R07561, EC 1.14.15.24). Catalysed by beta-carotene 3-hydroxylase: 115960910, 115971862, 115972059, 115973379.
  3'-Hydroxyechinenone => Adonixanthin. 3'-Hydroxyechinenone + 2 Reduced ferredoxin + H+ + Oxygen <=> Adonixanthin + 2 Oxidized ferredoxin + H2O (R07569, EC 1.14.15.24). Catalysed by beta-carotene 3-hydroxylase: 115960910, 115971862, 115972059, 115973379.
  Echinenone => 3-Hydroxyechinenone. Echinenone + 2 Reduced ferredoxin + H+ + Oxygen <=> 3-Hydroxyechinenone + 2 Oxidized ferredoxin + H2O (R07562, EC 1.14.15.24). Catalysed by beta-carotene 3-hydroxylase: 115960910, 115971862, 115972059, 115973379.
  3-Hydroxyechinenone => Adonixanthin. 3-Hydroxyechinenone + 2 Reduced ferredoxin + H+ + Oxygen <=> Adonixanthin + 2 Oxidized ferredoxin + H2O (R07570, EC 1.14.15.24). Catalysed by beta-carotene 3-hydroxylase: 115960910, 115971862, 115972059, 115973379.
  Violaxanthin <=> Capsorubin (R07320, EC 5.3.99.8). Catalysed by capsanthin/capsorubin synthase: 115978996.
  Antheraxanthin <=> Capsanthin (R07321, EC 5.3.99.8). Catalysed by capsanthin/capsorubin synthase: 115978996.

Modules complete in this genome:
  Abscisic acid biosynthesis, plants, 9'-cis-neoxanthin/9-cis-violaxanthin => abscisic acid (M00372)
  Lycopene biosynthesis, geranylgeranyl-PP => lycopene (M00097)
  Lutein biosynthesis, plants, lycopene => lutein (M01040)
  Xanthophyll cycle (M01046)
  Zeaxanthin biosynthesis, lycopene => beta-carotene => zeaxanthin (M01045)
